# Ribosome - Bathymodiolus thermophilus thioautotrophic gill symbiont
KEGG pathway bthg03010
Organism: Bathymodiolus thermophilus thioautotrophic gill symbiont (Prokaryotes > Bacteria > other Gammaproteobacteria > unclassified Gammaproteobacteria)
Genes are placed on KEGG's reference pathway by orthology. The organism may not use every step.
Class: Genetic Information Processing > Translation

[Genes]
- MS2017_R002: 16S ribosomal RNA [K01977]
- MS2017_R005: 23S ribosomal RNA [K01980]
- MS2017_R006: 5S ribosomal RNA [K01985]
- MS2017_0795: 30S ribosomal protein S1 [K02945]
- MS2017_0132: 30S ribosomal protein S2 [K02967]
- MS2017_1845: 30S ribosomal protein S3 [K02982]
- MS2017_1827: 30S ribosomal protein S4 [K02986]
- MS2017_1834: 30S ribosomal protein S5 [K02988]
- MS2017_0719: 30S ribosomal protein S6 [K02990]
- MS2017_1855: 30S ribosomal protein S7 [K02992]
- MS2017_1837: 30S ribosomal protein S8 [K02994]
- MS2017_0277: 30S ribosomal protein S9 [K02996]
- MS2017_1852: 30S ribosomal protein S10 [K02946]
- MS2017_1828: 30S ribosomal protein S11 [K02948]
- MS2017_1856: 30S ribosomal protein S12 [K02950]
- MS2017_1829: 30S ribosomal protein S13 [K02952]
- MS2017_1838: 30S ribosomal protein S14 [K02954]
- MS2017_0436: 30S ribosomal protein S15 [K02956]
- MS2017_0184: 30S ribosomal protein S16 [K02959]
- MS2017_1842: 30S ribosomal protein S17 [K02961]
- MS2017_0718: 30S ribosomal protein S18 [K02963]
- MS2017_1847: 30S ribosomal protein S19 [K02965]
- MS2017_0587: 30S ribosomal protein S20 [K02968]
- MS2017_1824: 30S ribosomal protein S21 [K02970]
- MS2017_0452: 50S ribosomal protein L1 [K02863]
- MS2017_1848: 50S ribosomal protein L2 [K02886]
- MS2017_1851: 50S ribosomal protein L3 [K02906]
- MS2017_1850: 50S ribosomal protein L4 [K02926]
- MS2017_1839: 50S ribosomal protein L5 [K02931]
- MS2017_1836: 50S ribosomal protein L6 [K02933]
- MS2017_0717: 50S ribosomal protein L9 [K02939]
- MS2017_0453: 50S ribosomal protein L10 [K02864]
- MS2017_0451: 50S ribosomal protein L11 [K02867]
- MS2017_0454: 50S ribosomal protein L7/L12 [K02935]
- MS2017_0276: 50S ribosomal protein L13 [K02871]
- MS2017_1841: 50S ribosomal protein L14 [K02874]
- MS2017_1832: 50S ribosomal protein L15 [K02876]
- MS2017_1844: 50S ribosomal protein L16 [K02878]
- MS2017_1825: 50S ribosomal protein L17 [K02879]
- MS2017_1835: 50S ribosomal protein L18 [K02881]
- MS2017_1751: 50S ribosomal protein L19 [K02884]
- MS2017_0767: 50S ribosomal protein L20 [K02887]
- MS2017_0319: 50S ribosomal protein L21 [K02888]
- MS2017_1846: 50S ribosomal protein L22 [K02890]
- MS2017_1849: 50S ribosomal protein L23 [K02892]
- MS2017_1840: 50S ribosomal protein L24 [K02895]
- MS2017_0117: 50S ribosomal protein L25 [K02897]
- MS2017_0320: 50S ribosomal protein L27 [K02899]
- MS2017_0178: 50S ribosomal protein L28 [K02902]
- MS2017_1843: 50S ribosomal protein L29 [K02904]
- MS2017_1833: 50S ribosomal protein L30 [K02907]
- MS2017_2172: large subunit ribosomal protein L31 [K02909]
- MS2017_1239: 50S ribosomal protein L32 [K02911]
- MS2017_0179: 50S ribosomal protein L33 [K02913]
- MS2017_2147: 50S ribosomal protein L34 [K02914]
- MS2017_0766: 50S ribosomal protein L35 [K02916]
